Sphingolipid metabolism in Vibrio furnissii CIP 102972
Subsystem of AGORA2 Vibrio furnissii CIP 102972, a genome-scale metabolic model of Vibrio furnissii CIP 102972, version 2.01. It holds 3 reactions and 7 genes.

- beta-D-Galactosyl-1,4-beta-D-glucosylceramide + H2O <-> D-Galactose + D-glucosyl-N-acylsphingosine in the cytosol. beta-D-Galactosyl-1,4-beta-D-glucosylceramide galactohydrolase, encoded by FIU11_RS04565 or FIU11_RS17220 or VFA_RS06340 or VFA_RS07725 or FIU11_RS09525 or FIU11_RS10900.
- beta-D-Galactosyl-1,4-beta-D-glucosylceramide + H2O <-> beta D-Galactose + D-glucosyl-N-acylsphingosine in the cytosol. beta-D-Galactosyl-1,4-beta-D-glucosylceramide galactohydrolase, encoded by VFA_RS06340 or FIU11_RS09525 or VFA_RS07725 or FIU11_RS10900 or FIU11_RS17220 or FIU11_RS04565.
- H2O + sphingomyelin betaine -> choline phosphate(1-) + N-acylsphingosine + H+ in the cytosol. Sphingomyelin Phosphodiesterase (EC 3.1.4.12), encoded by VFA_RS19775.

Genes: FIU11_RS04565, FIU11_RS17220, VFA_RS06340, VFA_RS07725, FIU11_RS09525, FIU11_RS10900, VFA_RS19775